Protein homeostasis > proteolysis > metallopeptidase activities > M10-class metalloprotease (Matrixin)
Gossypium hirsutum, MapMan bin assignment (PLAZA 5.0)

Identifier: 19.4.5.3
Parent bin: Protein homeostasis > proteolysis > metallopeptidase activities

Genes assigned to this bin (19):
- Gohir.D12G219100
- Gohir.A11G068200
- Gohir.D11G026100
- Gohir.D11G072000
- Gohir.D12G219200
- Gohir.D12G049600
- Gohir.A11G077900
- Gohir.A10G199700
- Gohir.D12G219250
- Gohir.D07G224500
- Gohir.A05G319300
- Gohir.A12G216600
- Gohir.A11G026800
- Gohir.D11G072800
- Gohir.A12G216500
- Gohir.D11G082300
- Gohir.D10G207700
- Gohir.D05G321500
- Gohir.A12G051350
